Glutamate metabolism in Collinsella stercoris DSM 13279
Subsystem of AGORA2 Collinsella stercoris DSM 13279, a genome-scale metabolic model of Collinsella stercoris DSM 13279, version 2.01. It holds 6 reactions and 10 genes.

1. glutamate racemase, EC 5.1.1.3
   D-Glutamate <-> L-glutamate  (cytosol)
   Genes: 445975.6.786.peg

2. Glutamine Synthetase, EC 6.3.1.2
   ATP + L-glutamate + Ammonium -> ADP + L-glutamine + H+ + phosphate  (cytosol)
   Genes: 445975.6.606_18.peg or 445975.6.763_19.peg

3. L-Glutamate:NADP+ oxidoreductase (transaminating), EC 1.4.1.13
   2 L-glutamate + NADP+ <-> 2-Oxoglutarate + L-glutamine + H+ + NADPH  (cytosol)
   Genes: 445975.6.peg.1616 and 445975.6.peg.758 and 445975.6.peg.760

4. glutamate dehydrogenase (NADP), EC 1.4.1.4
   L-glutamate + H2O + NADP+ <-> 2-Oxoglutarate + H+ + NADPH + Ammonium  (cytosol)
   Genes: 445975.6.1328_8.peg

5. glutamate synthase (NADH2), EC 1.4.1.13
   2-Oxoglutarate + L-glutamine + H+ + NADH -> 2 L-glutamate + NAD+  (cytosol)
   Genes: 445975.6.1616_2.peg or 445975.6.758_2.peg or 445975.6.760_1.peg

6. glutamate synthase (NADPH), EC 1.4.1.13
   2-Oxoglutarate + L-glutamine + H+ + NADPH -> 2 L-glutamate + NADP+  (cytosol)
   Genes: (445975.6.peg.1616 or 445975.6.peg.758) and 445975.6.peg.760

Genes: 445975.6.606_18.peg, 445975.6.763_19.peg, 445975.6.1328_8.peg, 445975.6.peg.1616, 445975.6.peg.758, 445975.6.peg.760, 445975.6.786.peg, 445975.6.1616_2.peg, 445975.6.758_2.peg, 445975.6.760_1.peg